Organism: Caproiciproducens NJN-50, genome GCF_004103755.1 (Clostridia); 6 of 6 orthologous groups of one pathway present.

- GdhA, Glutamate dehydrogenase (COG0334; EC 1.4.1.2;EC 1.4.1.4): EQM14_RS06495 (WP_128742186.1, 420 aa)
- GlnA, Glutamine synthetase (COG0174; EC 6.3.1.2): EQM14_RS00850 (WP_128741181.1, 445 aa), EQM14_RS07980 (WP_128742448.1, 440 aa)
- GltB1, Glutamate synthase domain 1 (COG0067; EC 1.4.1.13): EQM14_RS00790 (WP_128741171.1, 364 aa)
- GltB2, Glutamate synthase domain 2 (COG0069; EC 1.4.1.13): EQM14_RS00795 (WP_128741172.1, 502 aa)
- GltB3, Glutamate synthase domain 3 (COG0070; EC 1.4.1.13): EQM14_RS00810 (WP_128741175.1, 241 aa)
- GltD, NADPH-dependent glutamate synthase small chain (COG0493; EC 1.4.1.13): EQM14_RS01115 (WP_128741222.1, 611 aa), EQM14_RS09455 (WP_128742697.1, 463 aa)

Pathway or system: Glutamine biosynthesis.
